One subsystem of EMBL GEMs Nocardia mikamii NBRC 108933, a genome-scale metabolic model of Nocardia mikamii NBRC 108933: 3 reactions and 12 genes.
The model file names no subsystems; reactions are grouped by the subsystem or pathway that their identifiers have in BiGG, VMH, KEGG or MetaCyc, so a group may be only a fragment of its pathway.

1. Acetyl-CoA synthase (propionate), EC 6.2.1.17
   ATP + CoA + Propionate (n-C3:0) => AMP + Propanoyl-CoA + Diphosphate  (cytosol)
   Genes: WP_062994364.1 or WP_062994571.1 or WP_062995922.1 or WP_062999720.1 or WP_063001860.1

2. Propionyl-CoA carboxylase, EC 6.4.1.3
   ATP + Bicarbonate + Propanoyl-CoA => ADP + H+ + (S)-Methylmalonyl-CoA + Phosphate  (cytosol)
   Genes: (WP_062994074.1 and WP_063001168.1) or (WP_062995928.1 and WP_063001167.1) or (WP_062996073.1 and WP_062999498.1) or (WP_063001167.1 and WP_063001168.1)

3. (S)-Methylmalonate semialdehyde:NAD+ oxidoreductase (CoA-propanoylating), EC 1.2.1.27
   CoA + NAD+ + (S)-Methylmalonate semialdehyde => CO2 + NADH + Propanoyl-CoA  (cytosol)
   Genes: WP_084512849.1

Subsystem: Propanoate metabolism